Organism: Spirosoma telluris. Proteins placed by automatic annotation (unreviewed entries).

Sub-pathway: L-alanine and anthranilate from L-kynurenine
Step 1 of 1: kynureninase (EC 3.7.1.3). Genes: kynU (HMF3257_08770, A0A327NHS1)
  L-kynurenine + H2O = anthranilate + L-alanine + H(+) [RHEA:16813]
  3-hydroxy-L-kynurenine + H2O = 3-hydroxyanthranilate + L-alanine + H(+) [RHEA:25143]

Pathway: L-kynurenine degradation (amino-acid degradation) in Spirosoma telluris.
